L-lysine degradation via saccharopine pathway in Sporosarcina luteola

Class: Amino-acid degradation. Proteins placed by automatic annotation (unreviewed entries).

Sub-pathway: glutaryl-CoA from L-lysine
Step 6 of 6: dihydrolipoyllysine-residue succinyltransferase (EC 2.3.1.61). Genes: odhB (SLU01_09590, A0A511Z5B4)
  N(6)-[(R)-dihydrolipoyl]-L-lysyl-[protein] + succinyl-CoA = N(6)-[(R)-S(8)-succinyldihydrolipoyl]-L-lysyl-[protein] + CoA [RHEA:15213]
